L-leucine biosynthesis in Bradyrhizobium lablabi

Class: Amino-acid biosynthesis. Proteins placed by automatic annotation (unreviewed entries).

Sub-pathway: L-leucine from 3-methyl-2-oxobutanoate
Step 1 of 4: 2-isopropylmalate synthase (EC 2.3.3.13). Genes: leuA (CQ14_06490, A0A0R3MU13), leuA (SAMN05444159_2080, A0A1M6NR72)
  3-methyl-2-oxobutanoate + acetyl-CoA + H2O = (2S)-2-isopropylmalate + CoA + H(+) [RHEA:21524]
Step 2 of 4: 3-isopropylmalate dehydratase (EC 4.2.1.33). Genes: leuC (CQ14_30390, A0A0R3M9H0), CQ14_30385 (A0A0R3M9I2), leuC (CQ14_34830, A0A0R3MEP9), leuD (CQ14_34865, A0A0R3MM17), leuD (SAMN05444159_4054, A0A1M6UWG0), leuC (SAMN05444159_4061, A0A1M6UX34), SAMN05444159_5937 (A0A1M7ARI6), leuC (SAMN05444159_5936, A0A1M7ASC5)
  (2R,3S)-3-isopropylmalate = (2S)-2-isopropylmalate [RHEA:32287]
Step 3 of 4: 3-isopropylmalate dehydrogenase (EC 1.1.1.85). Genes: leuB (CQ14_30380, A0A0R3M982), leuB (CQ14_37880, A0A0R3N7H2), leuB (SAMN05444159_4046, A0A1M6UVS0)
  (2R,3S)-3-isopropylmalate + NAD(+) = 4-methyl-2-oxopentanoate + CO2 + NADH [RHEA:32271]
Step 4 of 4: branched-chain-amino-acid transaminase (EC 2.6.1.42). Genes: SAMN05444159_5298 (A0A1M6YQ28)
  L-leucine + 2-oxoglutarate = 4-methyl-2-oxopentanoate + L-glutamate [RHEA:18321]
  L-isoleucine + 2-oxoglutarate = (S)-3-methyl-2-oxopentanoate + L-glutamate [RHEA:24801]
  L-valine + 2-oxoglutarate = 3-methyl-2-oxobutanoate + L-glutamate [RHEA:24813]
Step 4 of 4: branched-chain-amino-acid transaminase (EC 2.6.1.42). Genes: ilvE (CQ14_34105, A0A0R3NAW6)
  L-isoleucine + 2-oxoglutarate = (S)-3-methyl-2-oxopentanoate + L-glutamate [RHEA:24801]
  L-leucine + 2-oxoglutarate = 4-methyl-2-oxopentanoate + L-glutamate [RHEA:18321]
  L-valine + 2-oxoglutarate = 3-methyl-2-oxobutanoate + L-glutamate [RHEA:24813]
